Organism: Methylophaga nitratireducenticrescens. Proteins placed by automatic annotation (unreviewed entries).

Sub-pathway: L-threonine from L-aspartate
Step 1 of 5: aspartate kinase (EC 2.7.2.4). Genes: Q7A_1662 (I1XJB5)
  L-aspartate + ATP = 4-phospho-L-aspartate + ADP [RHEA:23776]
Step 2 of 5: aspartate-semialdehyde dehydrogenase (EC 1.2.1.11). Genes: asd (Q7A_2199, I1XKU4)
  L-aspartate 4-semialdehyde + phosphate + NADP(+) = 4-phospho-L-aspartate + NADPH + H(+) [RHEA:24284]
Step 3 of 5: homoserine dehydrogenase (EC 1.1.1.3). Genes: Q7A_3064 (I1XN68)
  L-homoserine + NAD(+) = L-aspartate 4-semialdehyde + NADH + H(+) [RHEA:15757]
Step 4 of 5: homoserine kinase (EC 2.7.1.39). Genes: thrB (Q7A_2478, I1XLK9)
  L-homoserine + ATP = O-phospho-L-homoserine + ADP + H(+) [RHEA:13985]
Step 5 of 5: threonine synthase (EC 4.2.3.1). Genes: Q7A_3063 (I1XN67)
  O-phospho-L-homoserine + H2O = L-threonine + phosphate [RHEA:10840]

Pathway: L-threonine biosynthesis (amino-acid biosynthesis) in Methylophaga nitratireducenticrescens.
